Organism: Stutzerimonas nosocomialis. Proteins placed by automatic annotation (unreviewed entries).

Sub-pathway: L-homoserine from L-aspartate
Step 1 of 3: aspartate kinase (EC 2.7.2.4). Genes: DN820_13300 (A0A5R9QD63)
  L-aspartate + ATP = 4-phospho-L-aspartate + ADP [RHEA:23776]
Step 2 of 3: aspartate-semialdehyde dehydrogenase (EC 1.2.1.11). Genes: asd (DN820_02855, A0A5R9QIX2)
  L-aspartate 4-semialdehyde + phosphate + NADP(+) = 4-phospho-L-aspartate + NADPH + H(+) [RHEA:24284]
Step 3 of 3: homoserine dehydrogenase (EC 1.1.1.3). Genes: DN820_01245 (A0A5R9QK48)
  L-homoserine + NAD(+) = L-aspartate 4-semialdehyde + NADH + H(+) [RHEA:15757]

Sub-pathway: O-succinyl-L-homoserine from L-homoserine
Step 1 of 1: homoserine O-succinyltransferase (EC 2.3.1.46). Genes: metXS (DN820_15265, A0A5R9QBX2)
  L-homoserine + succinyl-CoA = O-succinyl-L-homoserine + CoA [RHEA:22008]

Sub-pathway: L-homocysteine from O-succinyl-L-homoserine
Step 1 of 1. Genes: metZ (DN820_02805, A0A5R9QIW4)
  O-succinyl-L-homoserine + hydrogen sulfide = L-homocysteine + succinate [RHEA:27826]

Sub-pathway: L-methionine from L-homocysteine (MetE route)
Step 1 of 1: 5-methyltetrahydropteroyltriglutamate--homocysteine S-methyltransferase (EC 2.1.1.14). Genes: metE (DN820_09440, A0A5R9QF42)
  5-methyltetrahydropteroyltri-L-glutamate + L-homocysteine = tetrahydropteroyltri-L-glutamate + L-methionine [RHEA:21196]

Sub-pathway: L-methionine from L-homocysteine (MetH route)
Step 1 of 1: methionine synthase (EC 2.1.1.13). Genes: DN820_17835 (A0A5R9QB92)
  (6S)-5-methyl-5,6,7,8-tetrahydrofolate + L-homocysteine = (6S)-5,6,7,8-tetrahydrofolate + L-methionine [RHEA:11172]

Pathway: L-methionine biosynthesis via de novo pathway (amino-acid biosynthesis) in Stutzerimonas nosocomialis.
